L-tryptophan biosynthesis in Alteromonas naphthalenivorans

Class: Amino-acid biosynthesis. Proteins placed by automatic annotation (unreviewed entries).

Sub-pathway: L-tryptophan from chorismate
Step 1 of 5: anthranilate synthase (EC 4.1.3.27). Genes: ambt_11645 (F5ZD88)
  chorismate + L-glutamine = anthranilate + pyruvate + L-glutamate + H(+) [RHEA:21732]
Step 2 of 5: anthranilate phosphoribosyltransferase (EC 2.4.2.18). Genes: trpD (ambt_11655, F5ZD90)
  N-(5-phospho-beta-D-ribosyl)anthranilate + diphosphate = 5-phospho-alpha-D-ribose 1-diphosphate + anthranilate [RHEA:11768]
Step 4 of 5: indole-3-glycerol-phosphate synthase (EC 4.1.1.48); phosphoribosylanthranilate isomerase (EC 5.3.1.24). Genes: trpF (ambt_11660, F5ZD91)
  1-(2-carboxyphenylamino)-1-deoxy-D-ribulose 5-phosphate + H(+) = (1S,2R)-1-C-(indol-3-yl)glycerol 3-phosphate + CO2 + H2O [RHEA:23476]
  N-(5-phospho-beta-D-ribosyl)anthranilate = 1-(2-carboxyphenylamino)-1-deoxy-D-ribulose 5-phosphate [RHEA:21540]
Step 5 of 5: tryptophan synthase (EC 4.2.1.20). Genes: trpB (ambt_11665, F5ZD92), trpA (ambt_11670, F5ZD93)
  (1S,2R)-1-C-(indol-3-yl)glycerol 3-phosphate + L-serine = D-glyceraldehyde 3-phosphate + L-tryptophan + H2O [RHEA:10532]
